L-phenylalanine biosynthesis in Brevibacterium jeotgali

Class: Amino-acid biosynthesis. Proteins placed by automatic annotation (unreviewed entries).

Sub-pathway: phenylpyruvate from prephenate
Step 1 of 1: prephenate dehydratase (EC 4.2.1.51). Genes: pheA (BJEO58_01600, A0A2H1L536)
  prephenate + H(+) = 3-phenylpyruvate + CO2 + H2O [RHEA:21648]
